L-arginine biosynthesis in [Clostridium] fimetarium

Class: Amino-acid biosynthesis. Proteins placed by automatic annotation (unreviewed entries).

Sub-pathway: N(2)-acetyl-L-ornithine from L-glutamate
Step 1 of 4: amino-acid N-acetyltransferase (EC 2.3.1.1); glutamate N-acetyltransferase (EC 2.3.1.35). Genes: argJ (SAMN05421659_10247, A0A1I0MRZ1)
  L-glutamate + acetyl-CoA = N-acetyl-L-glutamate + CoA + H(+) [RHEA:24292]
  N(2)-acetyl-L-ornithine + L-glutamate = N-acetyl-L-glutamate + L-ornithine [RHEA:15349]
Step 2 of 4: acetylglutamate kinase (EC 2.7.2.8). Genes: argB (SAMN05421659_10248, A0A1I0MRE0)
  N-acetyl-L-glutamate + ATP = N-acetyl-L-glutamyl 5-phosphate + ADP [RHEA:14629]
Step 3 of 4: N-acetyl-gamma-glutamyl-phosphate reductase (EC 1.2.1.38). Genes: argC (SAMN05421659_10246, A0A1I0MQ01)
  N-acetyl-L-glutamate 5-semialdehyde + phosphate + NADP(+) = N-acetyl-L-glutamyl 5-phosphate + NADPH + H(+) [RHEA:21588]
Step 4 of 4: acetylornithine transaminase (EC 2.6.1.11). Genes: argD (SAMN05421659_10249, A0A1I0MQ64)
  N(2)-acetyl-L-ornithine + 2-oxoglutarate = N-acetyl-L-glutamate 5-semialdehyde + L-glutamate [RHEA:18049]

Sub-pathway: carbamoyl phosphate from bicarbonate
Step 1 of 1: carbamoyl-phosphate synthase (glutamine-hydrolyzing) (EC 6.3.5.5). Genes: carA (SAMN05421659_103160, A0A1I0NK83)
  hydrogencarbonate + L-glutamine + 2 ATP + H2O = carbamoyl phosphate + L-glutamate + 2 ADP + phosphate + 2 H(+) [RHEA:18633]
  L-glutamine + H2O = L-glutamate + NH4(+) [RHEA:15889]
Step 1 of 1: carbamoyl-phosphate synthase (glutamine-hydrolyzing) (EC 6.3.5.5); carbamoyl-phosphate synthase (ammonia) (EC 6.3.4.16). Genes: carB (SAMN05421659_103159, A0A1I0NL59)
  hydrogencarbonate + L-glutamine + 2 ATP + H2O = carbamoyl phosphate + L-glutamate + 2 ADP + phosphate + 2 H(+) [RHEA:18633]
  hydrogencarbonate + NH4(+) + 2 ATP = carbamoyl phosphate + 2 ADP + phosphate + 2 H(+) [RHEA:18029]

Sub-pathway: L-arginine from L-ornithine and carbamoyl phosphate
Step 2 of 3: argininosuccinate synthase (EC 6.3.4.5). Genes: argG (SAMN05421659_10245, A0A1I0MQV6)
  L-citrulline + L-aspartate + ATP = 2-(N(omega)-L-arginino)succinate + AMP + diphosphate + H(+) [RHEA:10932]
Step 3 of 3: argininosuccinate lyase (EC 4.3.2.1). Genes: argH (SAMN05421659_11032, A0A1I0QZJ3)
  2-(N(omega)-L-arginino)succinate = fumarate + L-arginine [RHEA:24020]

Not placed at a step:
Other members. Genes: argR (SAMN05421659_12528, A0A1I0RVE0)
